Organism: Streptomyces argyrophylli. Proteins placed by automatic annotation (unreviewed entries).

Member: D-alanine--D-alanine ligase (EC 6.3.2.4). Genes: ddl (HKX69_09795, A0A6M4PGW5)
  2 D-alanine + ATP = D-alanyl-D-alanine + ADP + phosphate + H(+) [RHEA:11224]
Member: UDP-N-acetylmuramate dehydrogenase (EC 1.3.1.98). Genes: murB (HKX69_14190, A0A6M4PNN3)
  UDP-N-acetyl-alpha-D-muramate + NADP(+) = UDP-N-acetyl-3-O-(1-carboxyvinyl)-alpha-D-glucosamine + NADPH + H(+) [RHEA:12248]
Member: UDP-N-acetylmuramoyl-L-alanine--D-glutamate ligase (EC 6.3.2.9). Genes: murD (HKX69_25520, A0A6M4PMQ8)
  UDP-N-acetyl-alpha-D-muramoyl-L-alanine + D-glutamate + ATP = UDP-N-acetyl-alpha-D-muramoyl-L-alanyl-D-glutamate + ADP + phosphate + H(+) [RHEA:16429]
Member: UDP-N-acetylglucosamine 1-carboxyvinyltransferase (EC 2.5.1.7). Genes: murA (HKX69_21125, A0A6M4PMA3)
  phosphoenolpyruvate + UDP-N-acetyl-alpha-D-glucosamine = UDP-N-acetyl-3-O-(1-carboxyvinyl)-alpha-D-glucosamine + phosphate [RHEA:18681]
Member: UDP-N-acetylmuramate--L-alanine ligase (EC 6.3.2.8). Genes: murC (HKX69_07465, A0A6M4PEJ6)
  UDP-N-acetyl-alpha-D-muramate + L-alanine + ATP = UDP-N-acetyl-alpha-D-muramoyl-L-alanine + ADP + phosphate + H(+) [RHEA:23372]
Member: UDP-N-acetylmuramoyl-L-alanyl-D-glutamate--2,6-diaminopimelate ligase (EC 6.3.2.13). Genes: murE (HKX69_25505, A0A6M4PVK7)
  UDP-N-acetyl-alpha-D-muramoyl-L-alanyl-D-glutamate + meso-2,6-diaminopimelate + ATP = UDP-N-acetyl-alpha-D-muramoyl-L-alanyl-gamma-D-glutamyl-meso-2,6-diaminopimelate + ADP + phosphate + H(+) [RHEA:23676]
Member: UDP-N-acetylmuramoyl-tripeptide--D-alanyl-D-alanine ligase (EC 6.3.2.10). Genes: murF (HKX69_25510, A0A6M4PP46)
  D-alanyl-D-alanine + UDP-N-acetyl-alpha-D-muramoyl-L-alanyl-gamma-D-glutamyl-meso-2,6-diaminopimelate + ATP = UDP-N-acetyl-alpha-D-muramoyl-L-alanyl-gamma-D-glutamyl-meso-2,6-diaminopimeloyl-D-alanyl-D-alanine + ADP + phosphate + H(+) [RHEA:28374]
Member: phospho-N-acetylmuramoyl-pentapeptide-transferase (EC 2.7.8.13). Genes: mraY (HKX69_25515, A0A6M4PTS0)
  UDP-N-acetyl-alpha-D-muramoyl-L-alanyl-gamma-D-glutamyl-meso-2,6-diaminopimeloyl-D-alanyl-D-alanine + di-trans,octa-cis-undecaprenyl phosphate = di-trans,octa-cis-undecaprenyl diphospho-N-acetyl-alpha-D-muramoyl-L-alanyl-D-glutamyl-meso-2,6-diaminopimeloyl-D-alanyl-D-alanine + UMP [RHEA:28386]
Member: undecaprenyldiphospho-muramoylpentapeptide beta-N-acetylglucosaminyltransferase (EC 2.4.1.227). Genes: murG (HKX69_25530, A0A6M4PUH4)
  di-trans,octa-cis-undecaprenyl diphospho-N-acetyl-alpha-D-muramoyl-L-alanyl-D-glutamyl-meso-2,6-diaminopimeloyl-D-alanyl-D-alanine + UDP-N-acetyl-alpha-D-glucosamine = di-trans,octa-cis-undecaprenyl diphospho-[N-acetyl-alpha-D-glucosaminyl-(1->4)]-N-acetyl-alpha-D-muramoyl-L-alanyl-D-glutamyl-meso-2,6-diaminopimeloyl-D-alanyl-D-alanine + UDP + H(+) [RHEA:31227]
Member: lipid II isoglutaminyl synthase (glutamine-hydrolyzing) (EC 6.3.5.13); glutaminase (EC 3.5.1.2). Genes: gatD (HKX69_30260, A0A6M4PRI1)
  beta-D-GlcNAc-(1->4)-Mur2Ac(oyl-L-Ala-gamma-D-Glu-L-Lys-D-Ala-D-Ala)-di-trans,octa-cis-undecaprenyl diphosphate + L-glutamine + ATP + H2O = beta-D-GlcNAc-(1->4)-Mur2Ac(oyl-L-Ala-D-isoglutaminyl-L-Lys-D-Ala-D-Ala)-di-trans,octa-cis-undecaprenyl diphosphate + L-glutamate + ADP + phosphate + H(+) [RHEA:57928]
  L-glutamine + H2O = L-glutamate + NH4(+) [RHEA:15889]
Member: lipid II isoglutaminyl synthase (glutamine-hydrolyzing) (EC 6.3.5.13). Genes: murT (HKX69_30265, A0A6M4PWZ8)
  beta-D-GlcNAc-(1->4)-Mur2Ac(oyl-L-Ala-gamma-D-Glu-L-Lys-D-Ala-D-Ala)-di-trans,octa-cis-undecaprenyl diphosphate + L-glutamine + ATP + H2O = beta-D-GlcNAc-(1->4)-Mur2Ac(oyl-L-Ala-D-isoglutaminyl-L-Lys-D-Ala-D-Ala)-di-trans,octa-cis-undecaprenyl diphosphate + L-glutamate + ADP + phosphate + H(+) [RHEA:57928]
  beta-D-GlcNAc-(1->4)-Mur2Ac(oyl-L-Ala-gamma-D-O-P-Glu-L-Lys-D-Ala-D-Ala)-di-trans,octa-cis-undecaprenyl diphosphate + NH4(+) = beta-D-GlcNAc-(1->4)-Mur2Ac(oyl-L-Ala-D-isoglutaminyl-L-Lys-D-Ala-D-Ala)-di-trans,octa-cis-undecaprenyl diphosphate + phosphate + H(+) [RHEA:57932]
  beta-D-GlcNAc-(1->4)-Mur2Ac(oyl-L-Ala-gamma-D-Glu-L-Lys-D-Ala-D-Ala)-di-trans,octa-cis-undecaprenyl diphosphate + ATP = beta-D-GlcNAc-(1->4)-Mur2Ac(oyl-L-Ala-gamma-D-O-P-Glu-L-Lys-D-Ala-D-Ala)-di-trans,octa-cis-undecaprenyl diphosphate + ADP [RHEA:59488]
Other members. Genes: HKX69_02450 (A0A6M4PFV1), HKX69_13105 (A0A6M4PJR8), HKX69_12790 (A0A6M4PKN7), HKX69_25180 (A0A6M4PP49), HKX69_10425 (A0A6M4PSU0), HKX69_10430 (A0A6M4PUI5), HKX69_19810 (A0A6M4PV84)

Pathway: peptidoglycan biosynthesis (cell wall biogenesis) in Streptomyces argyrophylli.
